A KEGG organism pathway
Organism: Methylobacterium fujisawaense (Prokaryotes > Bacteria > Alphaproteobacteria > Methylobacterium)
Projected from a reference pathway through KEGG orthologs, so not all of it need apply to this organism.
Only part of this genome's gene assignments is listed here.

[Reactions]
Hydrogen selenide => Selenophosphoric acid. ATP + Hydrogen selenide + H2O <=> AMP + Selenophosphoric acid + Orthophosphate (R03595, EC 2.7.9.3). Catalysed by selenide, water dikinase: selD (ABC766_12455).
L-Seryl-tRNA(Sec) + Selenophosphoric acid => L-Selenocysteinyl-tRNA(Sec). L-Seryl-tRNA(Sec) + Selenophosphoric acid <=> L-Selenocysteinyl-tRNA(Sec) + Orthophosphate (R08219, EC 2.9.1.1). Catalysed by L-seryl-tRNA(Ser) seleniumtransferase: selA (ABC766_13140).
Selenate => Adenylyl selenate. ATP + Selenate <=> Diphosphate + Adenylyl selenate (R04929, EC 2.7.7.4). Catalysed by sulfate adenylyltransferase subunit 1: cysN (ABC766_31435); sulfate adenylyltransferase subunit 2: cysD (ABC766_31440).
L-Selenocysteine => L-Selenocystathionine. O-Phosphorylhomoserine + L-Selenocysteine <=> L-Selenocystathionine + Orthophosphate (R04944, EC 2.5.1.48). Catalysed by cystathionine gamma-synthase: ABC766_13370.
L-Selenocystathionine => Selenohomocysteine. L-Selenocystathionine + H2O <=> Selenohomocysteine + Ammonia + Pyruvate (R04941, EC 4.4.1.13). Catalysed by cysteine-S-conjugate beta-lyase: metC (ABC766_29000).
Selenohomocysteine => L-Selenomethionine. Selenohomocysteine + 5-Methyltetrahydropteroyltri-L-glutamate <=> L-Selenomethionine + Tetrahydropteroyltri-L-glutamate (R09365, EC 2.1.1.13). Catalysed by 5-methyltetrahydrofolate--homocysteine methyltransferase: metH (ABC766_29220).
L-Selenomethionine => Selenomethionyl-tRNA(Met). ATP + L-Selenomethionine + tRNA(Met) <=> AMP + Diphosphate + Selenomethionyl-tRNA(Met) (R04773, EC 6.1.1.10). Catalysed by methionyl-tRNA synthetase: metG (ABC766_01540).
L-Selenocysteine => L-Selenocystathionine. O-Succinyl-L-homoserine + L-Selenocysteine <=> L-Selenocystathionine + Succinate (R04946, EC 2.5.1.48). Catalysed by cystathionine gamma-synthase: ABC766_13370.

Name of this pathway: Selenocompound metabolism - Methylobacterium fujisawaense
KEGG pathway mfuj00450
Class: Metabolism > Metabolism of other amino acids
